# Ascorbate and aldarate metabolism - Aphanizomenon flos-aquae
KEGG pathway aflo00053
Organism: Aphanizomenon flos-aquae (Prokaryotes > Bacteria > Cyanobacteriota > Aphanizomenon)
Projected from a reference pathway through KEGG orthologs, so not all of it need apply to this organism.
Class: Metabolism > Carbohydrate metabolism

UDP-GlcA/GalA biosynthesis, UDP-Glc => UDP-GlcA => UDP-GalA (module M00999, complete in this genome)
1. UDP-glucose => UDP-glucuronate. UDP-glucose + H2O + 2 NAD+ <=> UDP-glucuronate + 2 NADH + 2 H+ (R00286, EC 1.1.1.22). Catalysed by UDPglucose 6-dehydrogenase: HEQ12_10045.
2. UDP-glucuronate <=> UDP-D-galacturonate (R01385, EC 5.1.3.6). Catalysed by UDP-glucuronate 4-epimerase: HEQ12_09025.

Further reactions
  D-Glucuronolactone <=> D-Glucarate. D-Glucuronolactone + NAD+ + 2 H2O <=> D-Glucarate + NADH + H+ (R02957, EC 1.2.1.3). Catalysed by aldehyde dehydrogenase (NAD+): HEQ12_12770.
  2,5-Dioxopentanoate <=> 2-Oxoglutarate. 2,5-Dioxopentanoate + NADP+ + H2O <=> 2-Oxoglutarate + NADPH + H+ (R00264, EC 1.2.1.3). Catalysed by aldehyde dehydrogenase (NAD+): HEQ12_12770.

Compounds on the reference map, across all species
Pyruvate; 2-Oxoglutarate; UDP-glucose; Ascorbate; GDP-mannose; myo-Inositol; UDP-glucuronate; D-Glucuronate; D-Arabinose; D-Xylulose 5-phosphate; L-Arabinose; D-Galacturonate; 2,5-Dioxopentanoate; L-Arabinonate; D-Tagaturonate; UDP-D-galacturonate; 3-Dehydro-L-gulonate; D-Arabinono-1,4-lactone; 5-Dehydro-4-deoxy-D-glucarate; 2-Dehydro-3-deoxy-L-arabinonate; L-Gulonate; D-Glucarate; D-Arabinonate; D-Galactarate; L-Gulono-1,4-lactone; Monodehydroascorbate; L-Ribulose 5-phosphate; L-Arabinono-1,4-lactone; L-Galactono-1,4-lactone; 2-Hydroxy-3-oxopropanoate; Threonate; L-Galactose; GDP-L-galactose; D-Glucuronolactone; beta-D-Glucuronoside; 3-Dehydro-L-threonate; L-xylo-Hexulonolactone; L-Xylulose 5-phosphate; 2-Dehydro-3-deoxy-D-xylonate; 2-Dehydro-3-deoxy-D-glucarate; 1-Phospho-alpha-D-galacturonate; (4R,5S)-4,5,6-Trihydroxy-2,3-dioxohexanoate; D-Glucuronate 1-phosphate; L-Xylonate; L-Lyxonate; Dehydroascorbate; Dehydro-D-arabinono-1,4-lactone; 3-Dehydro-L-gulonate 6-phosphate; L-Gulose; L-Gulose 1-phosphate; GDP-L-gulose; beta-L-Galactose 1-phosphate; L-Galactonate; L-Ascorbate 6-phosphate; D-Galactaro-1,5-lactone; D-Galactaro-1,4-lactone; L-Galactono-1,5-lactone

Modules complete in this genome
  UDP-GlcA/GalA biosynthesis, UDP-Glc => UDP-GlcA => UDP-GalA (M00999)

Related pathways
  Citrate cycle (TCA cycle); Pentose and glucuronate interconversions; Fructose and mannose metabolism; Amino sugar and nucleotide sugar metabolism; Glyoxylate and dicarboxylate metabolism
